One subsystem of EMBL GEMs Pseudovibrio axinellae DSM 24994, a genome-scale metabolic model of Pseudovibrio axinellae DSM 24994: 23 reactions and 8 genes.
The model file names no subsystems; reactions are grouped by the subsystem or pathway that their identifiers have in BiGG, VMH, KEGG or MetaCyc, so a group may be only a fragment of its pathway.

1. 3,4DHBZt2
   3,4-Dihydroxybenzoate [extracellular space] ⇌ 3,4-Dihydroxybenzoate [periplasm]
   Genes: WP_068005985.1

2. 4-Hydroxybenzoate transport (extracellular)
   4-Hydroxybenzoate [extracellular space] ⇌ 4-Hydroxybenzoate [periplasm]
   Genes: WP_068010063.1

3. Arsenate transporter (extracellular to periplasm)
   Arsenate [extracellular space] ⇌ Arsenate [periplasm]
   Genes: WP_068010063.1

4. Butanol transport via diffusion (extracellular to periplasm)
   Butanol [extracellular space] ⇌ Butanol [periplasm]
   Genes: WP_068010063.1

5. Fatty acid (dodecanoate) transport via facilitated irreversible diffusion (extracellular to periplasm)
   Dodecanoate (n-C12:0) [extracellular space] → Dodecanoate (n-C12:0) [periplasm]
   Genes: WP_068002208.1

6. Fe-enterobactin transport via ton system (extracellular)
   Fe-enterobactin [extracellular space] + H+ [periplasm] → H+ [cytosol] + Fe-enterobactin [periplasm]

7. Guanine transport via diffusion (extracellular to periplasm)
   Guanine [extracellular space] ⇌ Guanine [periplasm]
   Genes: WP_068010063.1

8. Hexadecanoate transport via facilitated irreversible diffusion (extracellular to periplasm)
   Hexadecanoate (n-C16:0) [extracellular space] → Hexadecanoate (n-C16:0) [periplasm]
   Genes: WP_068002208.1

9. Hexadecenoate transport via facilitated irreversible diffusion (extracellular to periplasm)
   Hexadecenoate (n-C16:1) [extracellular space] → Hexadecenoate (n-C16:1) [periplasm]
   Genes: WP_068002208.1

10. 4-hydroxyphenylacetate transport via diffusion (extracellular to periplasm)
   4-Hydroxyphenylacetate [extracellular space] ⇌ 4-Hydroxyphenylacetate [periplasm]
   Genes: WP_068003245.1 or WP_068008927.1

11. KDO(2)-lipid IV A transport via vector (periplasm to extracellular)
   KDO(2)-lipid IV(A) [periplasm] → KDO(2)-lipid IV(A) [extracellular space]

12. Octadecanoate transport via facilitated irreversible diffusion (extracellular to periplasm)
   Octadecanoate (n-C18:0) [extracellular space] → Octadecanoate (n-C18:0) [periplasm]
   Genes: WP_068002208.1

13. Octadecenoate (n-C18:1) transport via facilitated irreversible diffusion (extracellular to periplasm)
   Octadecenoate (n-C18:1) [extracellular space] → Octadecenoate (n-C18:1) [periplasm]
   Genes: WP_068002208.1

14. Oxalate:Formate antiporter (extracellular to periplasm)
   Oxalate [extracellular space] ⇌ Oxalate [periplasm]
   Genes: WP_068010063.1

15. Salmochelin S4 Fe III transport via ton system extracellular
   H+ [periplasm] + Salmochelin-S4-Fe-III [extracellular space] → H+ [cytosol] + Salmochelin-S4-Fe-III [periplasm]

16. Toluene  outer membrane porin transport
   Toluene [extracellular space] ⇌ Toluene [periplasm]
   Genes: WP_068010063.1

17. Tetradecanoate transport via facilitated irreversible diffusion (extracellular to periplasm)
   Tetradecanoate (n-C14:0) [extracellular space] → Tetradecanoate (n-C14:0) [periplasm]
   Genes: WP_068002208.1

18. Tetradecenoate transport via facilitated irreversible diffusion (extracellular to periplasm)
   Tetradecenoate (n-C14:1) [extracellular space] → Tetradecenoate (n-C14:1) [periplasm]
   Genes: WP_068002208.1

19. Uridine transport via diffusion (extracellular to periplasm)
   Uridine [extracellular space] ⇌ Uridine [periplasm]

20. Novobiocin transport via diffusion (extracellular to periplasm)
   Novobiocin [extracellular space] ⇌ Novobiocin [periplasm]
   Genes: none (spontaneous)

21. Novobiocin transport via TolC system
   H+ [periplasm] + Novobiocin [periplasm] → H+ [cytosol] + Novobiocin [extracellular space]
   Genes: WP_068000960.1 and WP_068005394.1 and WP_082825610.1

22. Rifampin transport via diffusion (extracellular to periplasm)
   Rifampin [extracellular space] ⇌ Rifampin [periplasm]
   Genes: none (spontaneous)

23. Rifampin transport via TolC system
   H+ [periplasm] + Rifampin [periplasm] → H+ [cytosol] + Rifampin [extracellular space]
   Genes: WP_068000960.1 and WP_068005394.1 and WP_082825610.1

Genes: WP_068005985.1, WP_068010063.1, WP_068002208.1, WP_068003245.1, WP_068008927.1, WP_068000960.1, WP_068005394.1, WP_082825610.1

Subsystem: Transport, Outer Membrane